Pathway: C5-Branched dibasic acid metabolism - Methanoculleus receptaculi
KEGG pathway mrc00660
Organism: Methanoculleus receptaculi (Prokaryotes > Archaea > Methanobacteriota > Methanoculleus)
Derived from the reference map by orthology, which does not show that the pathway is active here.
Class: Metabolism > Carbohydrate metabolism

Isoleucine biosynthesis, pyruvate => 2-oxobutanoate (module M00535, partly present):
1) Pyruvate => (R)-2-Methylmalate. Reaction R07399. No gene is listed for this step.
2) (R)-2-Methylmalate <=> 2-Methylmaleate. (R)-2-Methylmalate <=> 2-Methylmaleate + H2O (R03896, EC 4.2.1.35). Catalysed by 3-isopropylmalate/(R)-2-methylmalate dehydratase large subunit: R6Y96_00105; 3-isopropylmalate/(R)-2-methylmalate dehydratase small subunit: R6Y96_00100.
3) 2-Methylmaleate <=> D-erythro-3-Methylmalate. 2-Methylmaleate + H2O <=> D-erythro-3-Methylmalate (R03898, EC 4.2.1.35). Catalysed by 3-isopropylmalate/(R)-2-methylmalate dehydratase large subunit: R6Y96_00105; 3-isopropylmalate/(R)-2-methylmalate dehydratase small subunit: R6Y96_00100.
4) D-erythro-3-Methylmalate <=> 2-Oxobutanoate. 2-Oxobutanoate + CO2 + NADH + H+ <=> D-erythro-3-Methylmalate + NAD+ (R00994, EC 1.1.1.85). Catalysed by 3-isopropylmalate dehydrogenase: R6Y96_00095.

Further reactions:
  Pyruvate => (S)-2-Acetolactate. (S)-2-Acetolactate + CO2 <=> 2 Pyruvate (R00226, EC 2.2.1.6). Catalysed by acetolactate synthase I/II/III large subunit: ilvB (R6Y96_05725); acetolactate synthase I/III small subunit: ilvN (R6Y96_05730).
  (S)-2-Acetolactate => (R)-Acetoin. (S)-2-Acetolactate <=> (R)-Acetoin + CO2 (R02948, EC 4.1.1.5). Catalysed by acetolactate decarboxylase: budA (R6Y96_04780).
  Itaconate <=> Itaconyl-CoA. ATP + Itaconate + CoA <=> ADP + Orthophosphate + Itaconyl-CoA (R02404, EC 6.2.1.5). Catalysed by succinyl-CoA synthetase alpha subunit: sucD (R6Y96_04720); succinyl-CoA synthetase beta subunit: R6Y96_04715.

Compounds on the reference map, across all species:
Pyruvate; Acetyl-CoA; L-Glutamate; 2-Oxoglutarate; Acetate; Glyoxylate; Propanoyl-CoA; 2-Oxobutanoate; cis-Aconitate; Itaconate; Itaconyl-CoA; 4-Methylene-L-glutamate; (R)-Acetoin; (3S)-Citramalyl-CoA; 4-Methylene-L-glutamine; Mesaconate; 2-Methylmaleate; trans-Aconitate; (R)-2-Methylmalate; (S)-2-Methylmalate; 2-Hydroxyglutarate; Propanoyl phosphate; L-threo-3-Methylaspartate; (S)-2-Acetolactate; L-erythro-3-Methylmalyl-CoA; 2-Methylfumaryl-CoA; L-threo-3-Methylmalate; Methyloxaloacetate; D-threo-3-Methylmalate; D-erythro-3-Methylmalate; Parapyruvate; 4-Hydroxy-4-methylglutamate; 4-Methylene-2-oxoglutarate; 4-Methyl-L-glutamate; 2-Hydroxyparaconate

Related pathways:
  Glycolysis / Gluconeogenesis; Citrate cycle (TCA cycle); Alanine, aspartate and glutamate metabolism; Valine, leucine and isoleucine biosynthesis; Pyruvate metabolism; Propanoate metabolism; Nicotinate and nicotinamide metabolism
